A KEGG organism pathway
Organism: Brevundimonas staleyi (Prokaryotes > Bacteria > Alphaproteobacteria > Brevundimonas)
The steps and any description are KEGG's general ones. This genome's genes are matched to them by orthology.

Reactions
  Trinitrotoluene => 4-Hydroxylamino-2,6-dinitrotoluene. Trinitrotoluene + 2 NADPH + 2 H+ <=> 4-Hydroxylamino-2,6-dinitrotoluene + 2 NADP+ + H2O (R08014, EC 1.-.-.-). Catalysed by N-ethylmaleimide reductase: ACETK8_05995.
  Trinitrotoluene => 4-Hydroxylamino-2,6-dinitrotoluene. Trinitrotoluene + 2 NADH + 2 H+ <=> 4-Hydroxylamino-2,6-dinitrotoluene + 2 NAD+ + H2O (R08017, EC 1.-.-.-). Catalysed by N-ethylmaleimide reductase: ACETK8_05995.
  Trinitrotoluene => 2-Hydroxylamino-4,6-dinitrotoluene. Trinitrotoluene + 2 NADH + 2 H+ <=> 2-Hydroxylamino-4,6-dinitrotoluene + 2 NAD+ + H2O (R08042, EC 1.-.-.-). Catalysed by N-ethylmaleimide reductase: ACETK8_05995.
  2,4-Dinitrotoluene => 4-Methyl-5-nitrocatechol. 2,4-Dinitrotoluene + NADH + Oxygen + H+ <=> 4-Methyl-5-nitrocatechol + NAD+ + Nitrite (R09233, EC 1.14.12.24). Catalysed by naphthalene 1,2-dioxygenase ferredoxin component: ACETK8_15075.

Name of this pathway: Nitrotoluene degradation - Brevundimonas staleyi
KEGG pathway bsta00633
Class: Metabolism > Xenobiotics biodegradation and metabolism
